L-arabinose degradation via L-ribulose in Promicromonospora sukumoe

Class: Carbohydrate degradation. Proteins placed by automatic annotation (unreviewed entries).

Sub-pathway: D-xylulose 5-phosphate from L-arabinose (bacterial route)
Step 1 of 3: L-arabinose isomerase (EC 5.3.1.4). Genes: araA (FHX71_005303, A0A7W3JED0)
  beta-L-arabinopyranose = L-ribulose [RHEA:14821]
